Tetrahydrofolate interconversion in Klebsiella terrigena

Class: One-carbon metabolism. Proteins placed by automatic annotation (unreviewed entries).

Member: methylenetetrahydrofolate reductase (NADH) (EC 1.5.1.54); methylenetetrahydrofolate reductase [NAD(P)H] (EC 1.5.1.20). Genes: metF (NCTC9997_05940, A0A3N2CMW6)
  (6S)-5-methyl-5,6,7,8-tetrahydrofolate + NAD(+) = (6R)-5,10-methylene-5,6,7,8-tetrahydrofolate + NADH + H(+) [RHEA:19821]
